A KEGG organism pathway
Organism: Pseudobacter ginsenosidimutans (Prokaryotes > Bacteria > Bacteroidota > Pseudobacter)
Projected from a reference pathway through KEGG orthologs, so not all of it need apply to this organism.

Reactions
* Penicillin => 6-Aminopenicillanate. Penicillin + H2O <=> Carboxylate + 6-Aminopenicillanate (R02170, EC 3.5.1.11). Catalysed by penicillin G amidase: FSB84_25475.

The pathway described above: Penicillin and cephalosporin biosynthesis - Pseudobacter ginsenosidimutans
KEGG pathway pgo00311
Class: Metabolism > Biosynthesis of other secondary metabolites
